Thiamine diphosphate biosynthesis in Thermobispora bispora DSM 43833

Class: Cofactor biosynthesis. Proteins placed by automatic annotation (unreviewed entries).

Sub-pathway: 4-amino-2-methyl-5-diphosphomethylpyrimidine from 5-amino-1-(5-phospho-D-ribosyl)imidazole
Step 2 of 3: hydroxymethylpyrimidine kinase (EC 2.7.1.49); phosphooxymethylpyrimidine kinase (EC 2.7.4.7). Genes: Tbis_2787 (D6Y670)
  4-amino-5-hydroxymethyl-2-methylpyrimidine + ATP = 4-amino-2-methyl-5-(phosphooxymethyl)pyrimidine + ADP + H(+) [RHEA:23096]
  4-amino-2-methyl-5-(phosphooxymethyl)pyrimidine + ATP = 4-amino-2-methyl-5-(diphosphooxymethyl)pyrimidine + ADP [RHEA:19893]

Sub-pathway: thiamine phosphate from 4-amino-2-methyl-5-diphosphomethylpyrimidine and 4-methyl-5-(2-phosphoethyl)-thiazole
Step 1 of 1: thiamine phosphate synthase (EC 2.5.1.3). Genes: thiE (Tbis_1343, D6Y9E1)
  2-(2-carboxy-4-methylthiazol-5-yl)ethyl phosphate + 4-amino-2-methyl-5-(diphosphooxymethyl)pyrimidine + 2 H(+) = thiamine phosphate + CO2 + diphosphate [RHEA:47848]
  2-[(2R,5Z)-2-carboxy-4-methylthiazol-5(2H)-ylidene]ethyl phosphate + 4-amino-2-methyl-5-(diphosphooxymethyl)pyrimidine + 2 H(+) = thiamine phosphate + CO2 + diphosphate [RHEA:47844]
  4-methyl-5-(2-phosphooxyethyl)-thiazole + 4-amino-2-methyl-5-(diphosphooxymethyl)pyrimidine + H(+) = thiamine phosphate + diphosphate [RHEA:22328]

Sub-pathway: thiamine diphosphate from thiamine phosphate
Step 1 of 1: thiamine-phosphate kinase (EC 2.7.4.16). Genes: thiL (Tbis_2789, D6Y672)
  thiamine phosphate + ATP = thiamine diphosphate + ADP [RHEA:15913]

Not placed at a step:
Member: glycine oxidase (EC 1.4.3.19). Genes: Tbis_1340 (D6Y9D8)
  glycine + O2 + H2O = glyoxylate + H2O2 + NH4(+) [RHEA:11532]
Member: tRNA uracil 4-sulfurtransferase (EC 2.8.1.4). Genes: thiI (Tbis_1327, D6Y9C5)
  [ThiI sulfur-carrier protein]-S-sulfanyl-L-cysteine + a uridine in tRNA + 2 reduced [2Fe-2S]-[ferredoxin] + ATP + H(+) = [ThiI sulfur-carrier protein]-L-cysteine + a 4-thiouridine in tRNA + 2 oxidized [2Fe-2S]-[ferredoxin] + AMP + diphosphate [RHEA:24176]
  [ThiS sulfur-carrier protein]-C-terminal Gly-Gly-AMP + S-sulfanyl-L-cysteinyl-[cysteine desulfurase] + AH2 = [ThiS sulfur-carrier protein]-C-terminal-Gly-aminoethanethioate + L-cysteinyl-[cysteine desulfurase] + A + AMP + 2 H(+) [RHEA:43340]
Member: thiazole synthase (EC 2.8.1.10). Genes: thiG (Tbis_1338, D6Y9D6)
  [ThiS sulfur-carrier protein]-C-terminal-Gly-aminoethanethioate + 2-iminoacetate + 1-deoxy-D-xylulose 5-phosphate = [ThiS sulfur-carrier protein]-C-terminal Gly-Gly + 2-[(2R,5Z)-2-carboxy-4-methylthiazol-5(2H)-ylidene]ethyl phosphate + 2 H2O + H(+) [RHEA:26297]
Member: aminopyrimidine aminohydrolase (EC 3.5.99.2). Genes: Tbis_1301 (D6Y9A0)
  4-amino-5-aminomethyl-2-methylpyrimidine + H2O = 4-amino-5-hydroxymethyl-2-methylpyrimidine + NH4(+) [RHEA:31799]
  thiamine + H2O = 5-(2-hydroxyethyl)-4-methylthiazole + 4-amino-5-hydroxymethyl-2-methylpyrimidine + H(+) [RHEA:17509]
